One subsystem of AGORA2 Selenomonas sputigena ATCC 35185, a genome-scale metabolic model of Selenomonas sputigena ATCC 35185, version 2.01: 10 reactions and 8 genes.

- Maltose + maltotriose → D-glucose + Maltotetraose in the cytosol. Amylomaltase (maltotriose) (EC 2.4.1.25), encoded by SELSPUOL_RS11355.
- Maltose + Maltotetraose → D-glucose + maltopentaose in the cytosol. Amylomaltase (maltotetraose) (EC 2.4.1.25), encoded by SELSPUOL_RS11355.
- Maltose + maltopentaose → D-glucose + Maltohexaose in the cytosol. Amylomaltase (maltopentaose) (EC 2.4.1.25), encoded by SELSPUOL_RS11355.
- Maltose + Maltohexaose → D-glucose + maltoheptaose in the cytosol. Amylomaltase (maltohexaose) (EC 2.4.1.25), encoded by SELSPUOL_RS11355.
- Water + Sucrose 6-phosphate → D-Fructose + D-Glucose 6-phosphate in the cytosol. beta-fructofuranosidase (EC 3.2.1.26), encoded by SELSPUOL_RS11410 or SELSPUOL_RS11205.
- ADP alpha-D-glucoside(2-) → ADP + Glycogen + proton in the cytosol. glycogen synthase (ADPGlc) (EC 2.4.1.21), encoded by SELSPUOL_RS11350.
- Glycogen + hydrogenphosphate → D-Glucose 1-phosphate in the cytosol. glycogen phosphorylase, encoded by SELSPUOL_RS11340.
- CTP + D-Glucose 1-phosphate + proton ⇌ CDPglucose + Diphosphate in the cytosol. Glucose-1-phosphate cytidylyltransferase (EC 2.7.7.33), encoded by SELSPUOL_RS09315.
- Water + Maltose → 2 D-glucose in the cytosol. Alpha-Glucosidase (EC 3.2.1.20), encoded by SELSPUOL_RS00510.
- Acetyl-CoA + Maltose ⇌ Acetyl-maltose + Coenzyme A in the cytosol. maltose O-acetyltransferase (EC 2.3.1.79), encoded by SELSPUOL_RS06080.

Subsystem: Starch and sucrose metabolism